Photobacterium_phosphoreum_S17_bc13__testmultiplegenomes.RAST.fbamodel (TheMEMOLab/SalmonMicrobialGenomeAtlas_SMGA): genome-scale metabolic model of Photobacterium phosphoreum
File Photobacterium_phosphoreum_S17_bc13__testmultiplegenomes.RAST.fbamodel.sbml in the GitHub repository TheMEMOLab/SalmonMicrobialGenomeAtlas_SMGA.

The model has 1389 reactions, 1345 metabolites and 1067 genes. Metabolites by compartment: cytosol_0 1099, extracellular_0 246.
The model file names no subsystems; reactions are grouped by the subsystem or pathway that their identifiers have in BiGG, VMH, KEGG or MetaCyc, so a group may be only a fragment of its pathway.

Subsystems (reactions, genes):
- Reactions with no subsystem: 324, 263
- Transport: 150, 227
- Exchange and demand reactions: 126, 0
- Purine metabolism: 81, 74
- Pyrimidine metabolism: 64, 41
- Fatty acid biosynthesis: 35, 22
- Glycine, serine and threonine metabolism: 26, 39
- Porphyrin and chlorophyll metabolism: 24, 20
- Arginine and proline metabolism: 24, 30
- Alanine, aspartate and glutamate metabolism: 21, 34
- Lipopolysaccharide biosynthesis: 20, 20
- Glycolysis / Gluconeogenesis: 19, 34
- Phenylalanine, tyrosine and tryptophan biosynthesis: 19, 18
- Nicotinate and nicotinamide metabolism: 17, 25
- Cysteine and methionine metabolism: 17, 13
- Amino sugar and nucleotide sugar metabolism: 17, 19
- Ubiquinone and other terpenoid-quinone biosynthesis: 17, 17
- Pentose phosphate pathway: 14, 15
- Fatty acid elongation: 14, 6
- Folate biosynthesis: 14, 14
- Pantothenate and CoA biosynthesis: 13, 9
- Fatty Acid Degradation: 12, 7
- Pyruvate metabolism: 12, 16
- Galactose metabolism: 12, 16
- Vitamin B6 metabolism: 12, 9
- Histidine metabolism: 12, 10
- Lysine biosynthesis: 12, 10
- Citrate cycle (TCA cycle): 11, 11
- Valine, leucine and isoleucine biosynthesis: 11, 12
- Terpenoid backbone biosynthesis: 11, 10
- Glyoxylate and dicarboxylate metabolism: 10, 16
- Thiamine metabolism: 10, 9
- Riboflavin metabolism: 9, 11
- One carbon pool by folate: 9, 7
- Valine, leucine and isoleucine degradation: 8, 7
- biotin biosynthesis I: 8, 12
- Methane metabolism: 7, 13
- Propanoate metabolism: 7, 13
- Biotin metabolism: 7, 7
- Glutathione metabolism: 7, 12
- Peptidoglycan biosynthesis: 7, 5
- Nitrogen metabolism: 6, 9
- molybdenum cofactor biosynthesis: 6, 7
- Glycerophospholipid metabolism: 5, 5
- Streptomycin biosynthesis: 5, 6
- superpathway of chorismate metabolism: 5, 4
- Glycerolipid metabolism: 4, 10
- Lysine degradation: 4, 3
- Fructose and mannose metabolism: 4, 4
- Pentose and glucuronate interconversions: 4, 4
- Phenylalanine metabolism: 3, 11
- Carbon fixation in photosynthetic organisms: 3, 5
- Sulfur metabolism: 3, 8
- D-Glutamine and D-glutamate metabolism: 3, 4
- glycerol-3-phosphate to cytochrome bo oxidase electron transfer: 2, 4
- Taurine and hypotaurine metabolism: 2, 3
- Carbon fixation pathways in prokaryotes: 2, 5
- aerobic respiration I (cytochrome c): 2, 13
- Butanoate metabolism: 2, 4
- Lipid A-core biosynthesis (E. coli K-12): 2, 1
- Inositol phosphate metabolism: 2, 1
- Phosphonate and phosphinate metabolism: 2, 2
- Lipoic acid metabolism: 2, 1
- Benzoate degradation: 2, 2
- adenosylcobalamin biosynthesis II (aerobic): 2, 3
- D-Alanine metabolism: 2, 2
- Tryptophan metabolism: 2, 1
- long-chain fatty acid activation: 2, 3
- beta-Alanine metabolism: 2, 2
- thiazole biosynthesis II (aerobic bacteria): 2, 3
- bis(guanylyl molybdenum cofactor) biosynthesis: 2, 1
- (aminomethyl)phosphonate degradation: 1, 3
- mixed acid fermentation: 1, 4
- glycerol degradation I: 1, 2
- 1,3-propanediol biosynthesis (engineered): 1, 1
- superoxide radicals degradation: 1, 4
- ATP biosynthesis: 1, 19
- superpathway of methylglyoxal degradation: 1, 1
- sedoheptulose bisphosphate bypass: 1, 1
- pentose phosphate pathway (oxidative branch) I: 1, 1
- methanogenesis from H2 and CO2: 1, 2
- Biosynthesis of siderophore group nonribosomal peptides: 1, 2
- Starch and sucrose metabolism: 1, 1
- S-adenosyl-L-methionine cycle I: 1, 1
- superpathway of (Kdo)2-lipid A biosynthesis: 1, 3
- 2-deoxy-D-glucose 6-phosphate degradation: 1, 1
- spermine and spermidine degradation I: 1, 1
- sporopollenin precursors biosynthesis: 1, 1
- Cyanoamino acid metabolism: 1, 1
- L-lysine biosynthesis I: 1, 2
- superpathway of phospholipid biosynthesis I (bacteria): 1, 2
- Tyrosine metabolism: 1, 1
- rubber biosynthesis: 1, 1
- glycerol degradation V: 1, 1
- formaldehyde oxidation II (glutathione-dependent): 1, 2
- heterolactic fermentation: 1, 1
- Biosynthesis of unsaturated fatty acids: 1, 1
- ophiobolin F biosynthesis: 1, 1
- enterobacterial common antigen biosynthesis: 1, 1
- phenylmercury acetate degradation: 1, 1
- Selenocompound metabolism: 1, 1
- Aminobenzoate degradation: 1, 1
- superpathway of histidine, purine, and pyrimidine biosynthesis: 1, 1
- 9-decynoate biosynthesis: 1, 5
- pyruvate fermentation to ethanol II: 1, 1
- superpathway of purine nucleotides de novo biosynthesis II: 1, 1
- thiamine diphosphate biosynthesis I (E. coli): 1, 2
- base-degraded thiamine salvage: 1, 1
- L-lysine degradation VII: 1, 0
- cytidylyl molybdenum cofactor biosynthesis: 1, 1
- prenylated FMNH2 biosynthesis: 1, 1
- biotin biosynthesis II: 1, 1
- thiazole biosynthesis I (facultative anaerobic bacteria): 1, 1
- guanylyl molybdenum cofactor biosynthesis: 1, 1
- pyruvate fermentation to acetate and lactate I: 1, 3
- S-methyl-5'-thioadenosine degradation III: 1, 2
- bis(tungstenpterin) cofactor biosynthesis: 1, 3
- methylerythritol phosphate pathway I: 1, 1
- UDP-N-acetyl-beta-L-fucosamine biosynthesis: 1, 1
- lipoate biosynthesis and incorporation III (Bacillus): 1, 1
- iron reduction and absorption: 1, 0

Biomass reaction GramNegativeBiomass auto biomass: 0.0472019 L-Tryptophan + 0.00280616 TPP + 0.00280616 Ca2+ + 0.352233 L-Valine + 0.179456 L-Serine + 0.00280616 CoA + 0.0250106 core oligosaccharide lipid A + 0.0311453 Stearoylcardiolipin (B. subtilis) + 0.219088 L-Glutamine + 0.127801 L-Methionine + 0.0792636 L-Histidine + 0.154519 L-Phenylalanine + 0.00280616 NADP + 0.00280616 fe3 + 0.00280616 Menaquinone 8 + 0.246697 L-Arginine + 0.00280616 Zn2+ + 0.00280616 2-Demethylmenaquinone 8 + 40.1102 ATP + 0.0250106 Peptidoglycan polymer (n subunits) + 0.200831 L-Asparagine + 0.00280616 Mn2+ + 0.200831 L-Aspartate + 0.0761465 L-Cysteine + 0.00280616 Spermidine + 0.00280616 Heme + 0.0250106 Bactoprenyl diphosphate + 0.00280616 S-Adenosyl-L-methionine + 0.00280616 K+ + 0.211073 L-Threonine + 0.0841036 CTP + 0.0311453 phosphatidylethanolamine dioctadecanoyl + 0.00280616 Pyridoxal phosphate + 0.00280616 Cl- + 0.0193871 dATP + 0.0908319 UTP + 0.0126577 dCTP + 0.00280616 Ubiquinone-8 + 0.00280616 Tetrahydrofolate + 0.285438 L-Lysine + 35.5403 H2O + Protein biosynthesis + 0.00280616 ACP + 0.50987 Glycine + 0.00280616 Riboflavin + 0.00280616 NAD + 0.120677 L-Tyrosine + DNA replication + 0.219088 L-Glutamate + 0.00280616 Mg + 0.00280616 Sulfate + 0.00280616 Calomide + 0.0126577 dGTP + 0.0193871 TTP + 0.00280616 Putrescine + 0.00280616 FAD + 0.00280616 GSH + 0.00280616 Cu2+ + 0.00280616 BIOT + 0.00280616 5-Methyltetrahydrofolate + RNA transcription + 0.00280616 Fe2+ + 0.00280616 Siroheme + 0.241799 L-Isoleucine + 0.375389 L-Leucine + 0.135407 GTP + 0.00280616 FMN + 0.184355 L-Proline + 0.00280616 Co2+ + 0.427934 L-Alanine + 0.00280616 10-Formyltetrahydrofolate + 0.0311453 Phosphatidylglycerol dioctadecanoyl + 0.00280616 UDP-N-acetylglucosamine => 0.00280616 apo-ACP + 40 H+ + 0.484608 PPi + 0.00280616 Cobinamide + 0.00280616 Dimethylbenzimidazole + Biomass + 40 ADP + 39.9972 Phosphate + 0.0250106 Peptidoglycan polymer (n-1 subunits)